One subsystem of EMBL GEMs Oceanospirillum linum ATCC 11336, a genome-scale metabolic model of Oceanospirillum linum ATCC 11336: 3 reactions and 2 genes.
The model file names no subsystems; reactions are grouped by the subsystem or pathway that their identifiers have in BiGG, VMH, KEGG or MetaCyc, so a group may be only a fragment of its pathway.

- ATP + (R)-Glycerate -> 3-Phospho-D-glycerate + ADP + H+ in the cytosol. Glycerate kinase (EC 2.7.1.31), encoded by WP_078318804.1.
- Glyoxylate + H+ + NADH -> Glycolate + NAD+ in the cytosol. Glycolate dehydrogenase (NAD) (EC 1.1.1.79), encoded by WP_078318821.1.
- Glyoxylate + H+ + NADPH -> Glycolate + NADP+ in the cytosol. Glycolate dehydrogenase (NADP) (EC 1.1.1.79), encoded by WP_078318821.1.

Subsystem: Glyoxylate Metabolism